Pathway: Nitrotoluene degradation - Acinetobacter lwoffii
KEGG pathway alw00633
Organism: Acinetobacter lwoffii (Prokaryotes > Bacteria > other Gammaproteobacteria > Acinetobacter)
Projected from a reference pathway through KEGG orthologs, so not all of it need apply to this organism.
Class: Metabolism > Xenobiotics biodegradation and metabolism

Reactions
  Trinitrotoluene => 4-Hydroxylamino-2,6-dinitrotoluene. Trinitrotoluene + 2 NADPH + 2 H+ <=> 4-Hydroxylamino-2,6-dinitrotoluene + 2 NADP+ + H2O (R08014, EC 1.-.-.-). Catalysed by nitroreductase / dihydropteridine reductase: nfsB (FOB21_16720).
  Trinitrotoluene => 4-Hydroxylamino-2,6-dinitrotoluene. Trinitrotoluene + 2 NADH + 2 H+ <=> 4-Hydroxylamino-2,6-dinitrotoluene + 2 NAD+ + H2O (R08017, EC 1.-.-.-). Catalysed by nitroreductase / dihydropteridine reductase: nfsB.
  Trinitrotoluene => 2-Hydroxylamino-4,6-dinitrotoluene. Trinitrotoluene + 2 NADH + 2 H+ <=> 2-Hydroxylamino-4,6-dinitrotoluene + 2 NAD+ + H2O (R08042, EC 1.-.-.-). Catalysed by nitroreductase / dihydropteridine reductase: nfsB.
